D-alanine biosynthesis in Vreelandella subterranea

Class: Amino-acid biosynthesis. Proteins placed by automatic annotation (unreviewed entries).

Sub-pathway: D-alanine from L-alanine
Step 1 of 1: alanine racemase (EC 5.1.1.1). Genes: SAMN04487958_10374 (A0A1H9S5W8)
  L-alanine = D-alanine [RHEA:20249]
